MapMan bin: Phytohormone action > cytokinin > perception and signal transduction > signal transducer (AHP)
Species: Chenopodium quinoa
Database: MapMan bin assignment (PLAZA 5.0)
Identifier: 11.4.2.2
Parent bin: Phytohormone action > cytokinin > perception and signal transduction

Genes assigned to this bin (8):
- AUR62010912
- AUR62022204
- AUR62031913
- AUR62036684
- AUR62041216
- LOC110705537 (histidine-containing phosphotransfer protein 4-like)
- LOC110736057 (histidine-containing phosphotransfer protein 1-like)
- LOC110740253 (histidine-containing phosphotransfer protein 4-like)
